Regulon: LOC106296045 targets (part 1 of 2)
Species: Brassica oleracea
Database: PlantRegMap

Genes with the motif in their promoter (2338):
LOC106292167, LOC106292180, LOC106292189, LOC106292191, LOC106292196, LOC106292205, LOC106292212, LOC106292214, LOC106292249, LOC106292254, LOC106292258, LOC106292272, LOC106292295, LOC106292306, LOC106292336, LOC106292339, LOC106292347, LOC106292357, LOC106292374, LOC106292388, LOC106292443, LOC106292444, LOC106292446, LOC106292462, LOC106292466,
LOC106292468, LOC106292478, LOC106292487, LOC106292510, LOC106292534, LOC106292564, LOC106292581, LOC106292737, LOC106292754, LOC106292756, LOC106292768, LOC106292781, LOC106292791, LOC106292809, LOC106292822, LOC106292835, LOC106292856, LOC106292860, LOC106292878, LOC106292882, LOC106292899, LOC106292921, LOC106292924, LOC106292964, LOC106292968,
LOC106293000, LOC106293003, LOC106293031, LOC106293034, LOC106293043, LOC106293057, LOC106293072, LOC106293122, LOC106293128, LOC106293155, LOC106293174, LOC106293211, LOC106293218, LOC106293256, LOC106293296, LOC106293308, LOC106293368, LOC106293384, LOC106293409, LOC106293451, LOC106293463, LOC106293470, LOC106293481, LOC106293495, LOC106293507,
LOC106293521, LOC106293522, LOC106293550, LOC106293612, LOC106293624, LOC106293654, LOC106293679, LOC106293725, LOC106293806, LOC106293850, LOC106293855, LOC106293937, LOC106293938, LOC106293963, LOC106294009, LOC106294072, LOC106294098, LOC106294104, LOC106294201, LOC106294219, LOC106294308, LOC106294315, LOC106294327, LOC106294334, LOC106294344,
LOC106294352, LOC106294363, LOC106294366, LOC106294375, LOC106294437, LOC106294447, LOC106294463, LOC106294472, LOC106294479, LOC106294520, LOC106294543, LOC106294564, LOC106294581, LOC106294593, LOC106294609, LOC106294629, LOC106294637, LOC106294657, LOC106294662, LOC106294679, LOC106294680, LOC106294698, LOC106294699, LOC106294741, LOC106294753,
LOC106294765, LOC106294784, LOC106294787, LOC106294791, LOC106294792, LOC106294850, LOC106294855, LOC106294877, LOC106294884, LOC106294940, LOC106295010, LOC106295049, LOC106295051, LOC106295113, LOC106295131, LOC106295160, LOC106295181, LOC106295184, LOC106295195, LOC106295234, LOC106295244, LOC106295290, LOC106295305, LOC106295307, LOC106295329,
LOC106295391, LOC106295403, LOC106295412, LOC106295427, LOC106295433, LOC106295464, LOC106295493, LOC106295513, LOC106295553, LOC106295569, LOC106295593, LOC106295604, LOC106295622, LOC106295725, LOC106295729, LOC106295743, LOC106295744, LOC106295760, LOC106295791, LOC106295835, LOC106295849, LOC106295855, LOC106295857, LOC106295875, LOC106295880,
LOC106295884, LOC106295905, LOC106295912, LOC106295918, LOC106295929, LOC106295955, LOC106295971, LOC106295980, LOC106295987, LOC106295991, LOC106295992, LOC106296015, LOC106296038, LOC106296077, LOC106296079, LOC106296117, LOC106296181, LOC106296202, LOC106296216, LOC106296219, LOC106296255, LOC106296286, LOC106296303, LOC106296311, LOC106296318,
LOC106296324, LOC106296333, LOC106296344, LOC106296399, LOC106296419, LOC106296430, LOC106296435, LOC106296468, LOC106296489, LOC106296491, LOC106296508, LOC106296550, LOC106296552, LOC106296556, LOC106296559, LOC106296580, LOC106296588, LOC106296599, LOC106296614, LOC106296638, LOC106296664, LOC106296671, LOC106296691, LOC106296723, LOC106296725,
LOC106296778, LOC106296814, LOC106296826, LOC106296843, LOC106296851, LOC106296855, LOC106296856, LOC106296875, LOC106296889, LOC106296901, LOC106296961, LOC106297002, LOC106297010, LOC106297014, LOC106297044, LOC106297130, LOC106297132, LOC106297144, LOC106297145, LOC106297169, LOC106297243, LOC106297320, LOC106297331, LOC106297345, LOC106297352,
LOC106297354, LOC106297372, LOC106297414, LOC106297459, LOC106297465, LOC106297468, LOC106297474, LOC106297485, LOC106297545, LOC106297550, LOC106297575, LOC106297589, LOC106297597, LOC106297614, LOC106297653, LOC106297654, LOC106297686, LOC106297707, LOC106297716, LOC106297738, LOC106297768, LOC106297780, LOC106297786, LOC106297827, LOC106297854,
LOC106297864, LOC106297867, LOC106297903, LOC106297918, LOC106297974, LOC106297987, LOC106297997, LOC106298125, LOC106298167, LOC106298178, LOC106298194, LOC106298204, LOC106298211, LOC106298291, LOC106298298, LOC106298352, LOC106298356, LOC106298427, LOC106298482, LOC106298505, LOC106298566, LOC106298591, LOC106298644, LOC106298647, LOC106298654,
LOC106298665, LOC106298686, LOC106298725, LOC106298730, LOC106298757, LOC106298758, LOC106298762, LOC106298837, LOC106298842, LOC106298843, LOC106298848, LOC106298855, LOC106298917, LOC106299055, LOC106299069, LOC106299166, LOC106299175, LOC106299184, LOC106299318, LOC106299329, LOC106299391, LOC106299400, LOC106299440, LOC106299467, LOC106299493,
LOC106299506, LOC106299564, LOC106299571, LOC106299642, LOC106299685, LOC106299696, LOC106299702, LOC106299741, LOC106299757, LOC106299797, LOC106299811, LOC106299849, LOC106299853, LOC106299872, LOC106299916, LOC106299917, LOC106299957, LOC106300019, LOC106300023, LOC106300026, LOC106300036, LOC106300063, LOC106300064, LOC106300117, LOC106300118,
LOC106300187, LOC106300216, LOC106300217, LOC106300223, LOC106300230, LOC106300239, LOC106300241, LOC106300303, LOC106300305, LOC106300319, LOC106300384, LOC106300387, LOC106300444, LOC106300449, LOC106300453, LOC106300454, LOC106300457, LOC106300460, LOC106300462, LOC106300480, LOC106300497, LOC106300506, LOC106300507, LOC106300523, LOC106300526,
LOC106300529, LOC106300531, LOC106300540, LOC106300548, LOC106300596, LOC106300609, LOC106300620, LOC106300625, LOC106300677, LOC106300712, LOC106300724, LOC106300749, LOC106300814, LOC106300882, LOC106300908, LOC106300912, LOC106300953, LOC106300984, LOC106301046, LOC106301063, LOC106301093, LOC106301108, LOC106301149, LOC106301161, LOC106301166,
LOC106301167, LOC106301231, LOC106301241, LOC106301251, LOC106301281, LOC106301341, LOC106301346, LOC106301356, LOC106301374, LOC106301389, LOC106301501, LOC106301514, LOC106301539, LOC106301575, LOC106301582, LOC106301587, LOC106301591, LOC106301595, LOC106301602, LOC106301609, LOC106301613, LOC106301631, LOC106301634, LOC106301656, LOC106301679,
LOC106301759, LOC106301776, LOC106301834, LOC106301849, LOC106301876, LOC106301891, LOC106301914, LOC106301954, LOC106301958, LOC106301959, LOC106301961, LOC106301969, LOC106301985, LOC106301987, LOC106302011, LOC106302046, LOC106302063, LOC106302077, LOC106302116, LOC106302118, LOC106302157, LOC106302160, LOC106302208, LOC106302227, LOC106302274,
LOC106302278, LOC106302327, LOC106302362, LOC106302363, LOC106302367, LOC106302380, LOC106302390, LOC106302392, LOC106302429, LOC106302433, LOC106302443, LOC106302453, LOC106302460, LOC106302515, LOC106302525, LOC106302554, LOC106302568, LOC106302590, LOC106302606, LOC106302641, LOC106302646, LOC106302678, LOC106302679, LOC106302694, LOC106302707,
LOC106302712, LOC106302720, LOC106302726, LOC106302743, LOC106302748, LOC106302772, LOC106302775, LOC106302819, LOC106302855, LOC106302869, LOC106302873, LOC106302914, LOC106302927, LOC106302941, LOC106302945, LOC106302946, LOC106302961, LOC106302971, LOC106302979, LOC106302982, LOC106302991, LOC106302999, LOC106303014, LOC106303015, LOC106303018,
LOC106303059, LOC106303095, LOC106303145, LOC106303161, LOC106303181, LOC106303210, LOC106303233, LOC106303240, LOC106303258, LOC106303261, LOC106303288, LOC106303297, LOC106303303, LOC106303325, LOC106303351, LOC106303362, LOC106303457, LOC106303458, LOC106303467, LOC106303480, LOC106303491, LOC106303500, LOC106303501, LOC106303555, LOC106303574,
LOC106303609, LOC106303636, LOC106303725, LOC106303728, LOC106303776, LOC106303783, LOC106303833, LOC106303838, LOC106303859, LOC106303862, LOC106303898, LOC106303918, LOC106303921, LOC106303984, LOC106304035, LOC106304077, LOC106304186, LOC106304189, LOC106304233, LOC106304301, LOC106304340, LOC106304341, LOC106304366, LOC106304391, LOC106304502,
LOC106304562, LOC106304567, LOC106304572, LOC106304583, LOC106304585, LOC106304678, LOC106304692, LOC106304722, LOC106304766, LOC106304861, LOC106304870, LOC106304915, LOC106304924, LOC106304943, LOC106304947, LOC106304970, LOC106305011, LOC106305029, LOC106305068, LOC106305081, LOC106305259, LOC106305363, LOC106305365, LOC106305404, LOC106305413,
LOC106305443, LOC106305515, LOC106305575, LOC106305582, LOC106305593, LOC106305594, LOC106305626, LOC106305636, LOC106305695, LOC106305714, LOC106305717, LOC106305740, LOC106305750, LOC106305779, LOC106305792, LOC106305796, LOC106305828, LOC106305870, LOC106305898, LOC106305902, LOC106305915, LOC106305930, LOC106305958, LOC106305963, LOC106305972,
LOC106306004, LOC106306022, LOC106306047, LOC106306101, LOC106306121, LOC106306149, LOC106306162, LOC106306198, LOC106306199, LOC106306239, LOC106306249, LOC106306273, LOC106306279, LOC106306288, LOC106306310, LOC106306321, LOC106306339, LOC106306350, LOC106306364, LOC106306389, LOC106306447, LOC106306449, LOC106306455, LOC106306458, LOC106306541,
LOC106306571, LOC106306584, LOC106306585, LOC106306588, LOC106306603, LOC106306605, LOC106306629, LOC106306648, LOC106306697, LOC106306702, LOC106306720, LOC106306730, LOC106306759, LOC106306794, LOC106306804, LOC106306808, LOC106306888, LOC106306928, LOC106306942, LOC106306944, LOC106306951, LOC106306953, LOC106306978, LOC106306993, LOC106306997,
LOC106307016, LOC106307042, LOC106307056, LOC106307063, LOC106307118, LOC106307177, LOC106307186, LOC106307215, LOC106307222, LOC106307238, LOC106307277, LOC106307301, LOC106307302, LOC106307380, LOC106307404, LOC106307423, LOC106307454, LOC106307463, LOC106307468, LOC106307491, LOC106307501, LOC106307505, LOC106307554, LOC106307571, LOC106307579,
LOC106307588, LOC106307615, LOC106307643, LOC106307665, LOC106307681, LOC106307721, LOC106307731, LOC106307732, LOC106307756, LOC106307790, LOC106307882, LOC106307903, LOC106307913, LOC106307915, LOC106307971, LOC106307987, LOC106307993, LOC106308049, LOC106308062, LOC106308067, LOC106308083, LOC106308091, LOC106308108, LOC106308114, LOC106308123,
LOC106308124, LOC106308170, LOC106308209, LOC106308216, LOC106308313, LOC106308348, LOC106308360, LOC106308402, LOC106308406, LOC106308420, LOC106308427, LOC106308445, LOC106308459, LOC106308477, LOC106308478, LOC106308488, LOC106308492, LOC106308503, LOC106308507, LOC106308512, LOC106308514, LOC106308527, LOC106308545, LOC106308554, LOC106308564,
LOC106308579, LOC106308600, LOC106308619, LOC106308645, LOC106308689, LOC106308701, LOC106308708, LOC106308715, LOC106308722, LOC106308726, LOC106308733, LOC106308739, LOC106308742, LOC106308811, LOC106308822, LOC106308850, LOC106308865, LOC106308875, LOC106308903, LOC106308911, LOC106308933, LOC106309004, LOC106309022, LOC106309026, LOC106309055,
LOC106309084, LOC106309103, LOC106309116, LOC106309142, LOC106309150, LOC106309158, LOC106309162, LOC106309178, LOC106309233, LOC106309255, LOC106309260, LOC106309284, LOC106309311, LOC106309348, LOC106309386, LOC106309406, LOC106309466, LOC106309495, LOC106309534, LOC106309540, LOC106309543, LOC106309577, LOC106309603, LOC106309627, LOC106309639,
LOC106309658, LOC106309669, LOC106309671, LOC106309674, LOC106309713, LOC106309735, LOC106309792, LOC106309802, LOC106309809, LOC106309814, LOC106309816, LOC106309878, LOC106309899, LOC106309911, LOC106309972, LOC106309992, LOC106310016, LOC106310047, LOC106310059, LOC106310075, LOC106310085, LOC106310126, LOC106310145, LOC106310148, LOC106310152,
LOC106310156, LOC106310168, LOC106310185, LOC106310198, LOC106310208, LOC106310224, LOC106310230, LOC106310234, LOC106310246, LOC106310309, LOC106310318, LOC106310384, LOC106310434, LOC106310469, LOC106310507, LOC106310509, LOC106310510, LOC106310558, LOC106310610, LOC106310622, LOC106310634, LOC106310688, LOC106310692, LOC106310742, LOC106310756,
LOC106310767, LOC106310790, LOC106310805, LOC106310875, LOC106310886, LOC106310916, LOC106310925, LOC106310994, LOC106311049, LOC106311114, LOC106311205, LOC106311234, LOC106311246, LOC106311267, LOC106311270, LOC106311324, LOC106311327, LOC106311378, LOC106311388, LOC106311421, LOC106311423, LOC106311444, LOC106311454, LOC106311472, LOC106311500,
LOC106311510, LOC106311520, LOC106311547, LOC106311565, LOC106311573, LOC106311587, LOC106311589, LOC106311613, LOC106311625, LOC106311699, LOC106311716, LOC106311723, LOC106311724, LOC106311741, LOC106311768, LOC106311769, LOC106311866, LOC106311926, LOC106311936, LOC106311974, LOC106311996, LOC106312030, LOC106312037, LOC106312068, LOC106312079,
LOC106312095, LOC106312110, LOC106312130, LOC106312145, LOC106312191, LOC106312200, LOC106312201, LOC106312203, LOC106312210, LOC106312221, LOC106312236, LOC106312251, LOC106312263, LOC106312275, LOC106312286, LOC106312300, LOC106312301, LOC106312329, LOC106312357, LOC106312374, LOC106312404, LOC106312417, LOC106312423, LOC106312436, LOC106312453,
LOC106312465, LOC106312523, LOC106312543, LOC106312557, LOC106312576, LOC106312579, LOC106312646, LOC106312655, LOC106312702, LOC106312727, LOC106312746, LOC106312750, LOC106312769, LOC106312809, LOC106312835, LOC106312848, LOC106312864, LOC106312888, LOC106312891, LOC106312943, LOC106312948, LOC106312959, LOC106312969, LOC106312990, LOC106313009,
LOC106313022, LOC106313120, LOC106313147, LOC106313218, LOC106313251, LOC106313371, LOC106313395, LOC106313415, LOC106313426, LOC106313456, LOC106313458, LOC106313521, LOC106313537, LOC106313569, LOC106313597, LOC106313601, LOC106313665, LOC106313669, LOC106313691, LOC106313738, LOC106313742, LOC106313755, LOC106313756, LOC106313777, LOC106313805,
LOC106313832, LOC106313887, LOC106313960, LOC106313975, LOC106314073, LOC106314075, LOC106314081, LOC106314108, LOC106314111, LOC106314142, LOC106314207, LOC106314315, LOC106314338, LOC106314339, LOC106314358, LOC106314367, LOC106314425, LOC106314456, LOC106314484, LOC106314487, LOC106314543, LOC106314547, LOC106314574, LOC106314588, LOC106314593,
LOC106314602, LOC106314608, LOC106314625, LOC106314637, LOC106314656, LOC106314712, LOC106314764, LOC106314768, LOC106314770, LOC106314779, LOC106314819, LOC106314824, LOC106314843, LOC106314849, LOC106314868, LOC106314869, LOC106314870, LOC106314875, LOC106314926, LOC106314934, LOC106314952, LOC106314960, LOC106315000, LOC106315020, LOC106315042,
LOC106315092, LOC106315098, LOC106315145, LOC106315172, LOC106315174, LOC106315193, LOC106315213, LOC106315220, LOC106315229, LOC106315272, LOC106315345, LOC106315365, LOC106315373, LOC106315384, LOC106315406, LOC106315473, LOC106315503, LOC106315507, LOC106315543, LOC106315548, LOC106315587, LOC106315614, LOC106315633, LOC106315727, LOC106315729,
LOC106315744, LOC106315768, LOC106315774, LOC106315803, LOC106315809, LOC106315813, LOC106315840, LOC106315841, LOC106315848, LOC106315869, LOC106315872, LOC106315915, LOC106315922, LOC106315924, LOC106315946, LOC106315952, LOC106315963, LOC106315982, LOC106316052, LOC106316078, LOC106316092, LOC106316094, LOC106316122, LOC106316146, LOC106316208,
LOC106316209, LOC106316220, LOC106316221, LOC106316229, LOC106316284, LOC106316320, LOC106316398, LOC106316433, LOC106316453, LOC106316530, LOC106316564, LOC106316594, LOC106316631, LOC106316713, LOC106316716, LOC106316721, LOC106316727, LOC106316763, LOC106316786, LOC106316800, LOC106316822, LOC106316876, LOC106316887, LOC106316929, LOC106316956,
LOC106316978, LOC106317000, LOC106317042, LOC106317054, LOC106317063, LOC106317067, LOC106317087, LOC106317097, LOC106317099, LOC106317183, LOC106317210, LOC106317213, LOC106317223, LOC106317237, LOC106317246, LOC106317288, LOC106317324, LOC106317340, LOC106317343, LOC106317371, LOC106317394, LOC106317408, LOC106317418, LOC106317448, LOC106317449,
LOC106317462, LOC106317476, LOC106317544, LOC106317575, LOC106317595, LOC106317633, LOC106317653, LOC106317655, LOC106317700, LOC106317716, LOC106317724, LOC106317735, LOC106317741, LOC106317742, LOC106317743, LOC106317761, LOC106317773, LOC106317828, LOC106317889, LOC106317890, LOC106317913, LOC106317925, LOC106317926, LOC106317935, LOC106317974,
LOC106317977, LOC106317985, LOC106317992, LOC106318054, LOC106318104, LOC106318150, LOC106318156, LOC106318170, LOC106318189, LOC106318215, LOC106318228, LOC106318235, LOC106318239, LOC106318250, LOC106318264, LOC106318295, LOC106318320, LOC106318333, LOC106318363, LOC106318418, LOC106318422, LOC106318423, LOC106318452, LOC106318475, LOC106318515,
LOC106318516, LOC106318521, LOC106318558, LOC106318559, LOC106318567, LOC106318584, LOC106318592, LOC106318617, LOC106318623, LOC106318629, LOC106318631, LOC106318648, LOC106318650, LOC106318662, LOC106318677, LOC106318681, LOC106318710, LOC106318714, LOC106318734, LOC106318757, LOC106318777, LOC106318791, LOC106318932, LOC106318938, LOC106318954
